Organism: Tarenaya hassleriana
Source: MapMan bin assignment (PLAZA 5.0)

Genes assigned to this bin (1):
- THA.LOC104808404

MapMan bin: Coenzyme metabolism > molybdenum cofactor biosynthesis > molybdopterin biosynthesis > molybdopterin synthase complex > catalytic component CNX6
Identifier: 7.1.2.2.1
Parent bin: Coenzyme metabolism > molybdenum cofactor biosynthesis > molybdopterin biosynthesis > molybdopterin synthase complex
